Cell wall organisation > pectin > homogalacturonan > biosynthesis > GAUT1:GAUT7 galacturonosyltransferase heterodimer
Olea europaea, MapMan bin assignment (PLAZA 5.0)

Identifier: 21.3.1.1.1
Parent bin: Cell wall organisation > pectin > homogalacturonan > biosynthesis
Child terms with annotated genes: Cell wall organisation > pectin > homogalacturonan > biosynthesis > GAUT1:GAUT7 galacturonosyltransferase heterodimer > component GAUT1 (1)

Cell wall organisation > pectin > homogalacturonan > biosynthesis > GAUT1:GAUT7 galacturonosyltransferase heterodimer > component GAUT1 (1):
- Oeu024645.1
